Fatty acid beta-oxidation in Gordonia neofelifaecis NRRL B-59395

Class: Lipid metabolism. Proteins placed by automatic annotation (unreviewed entries).

Member: enoyl-CoA hydratase (EC 4.2.1.17). Genes: SCNU_18442 (F1YP26)
  a (3S)-3-hydroxyacyl-CoA = a (2E)-enoyl-CoA + H2O [RHEA:16105]
  a 4-saturated-(3S)-3-hydroxyacyl-CoA = a (3E)-enoyl-CoA + H2O [RHEA:20724]
Member: enoyl-CoA hydratase (EC 4.2.1.17); 3-hydroxyacyl-CoA dehydrogenase (EC 1.1.1.35). Genes: SCNU_11580 (F1YKF9)
  a (3S)-3-hydroxyacyl-CoA = a (2E)-enoyl-CoA + H2O [RHEA:16105]
  a (3S)-3-hydroxyacyl-CoA + NAD(+) = a 3-oxoacyl-CoA + NADH + H(+) [RHEA:22432]
  a 4-saturated-(3S)-3-hydroxyacyl-CoA = a (3E)-enoyl-CoA + H2O [RHEA:20724]
